Protein homeostasis > ubiquitin-proteasome system > ubiquitin-fold protein conjugation > MUB conjugation > ubiquitin-fold protein (MUB)
Oryza brachyantha, MapMan bin assignment (PLAZA 5.0)

Identifier: 19.2.2.5.1
Parent bin: Protein homeostasis > ubiquitin-proteasome system > ubiquitin-fold protein conjugation > MUB conjugation

Genes assigned to this bin (4):
LOC102702175 OB02G39600 LOC102712904 LOC102720803
